A KEGG organism pathway
Organism: Tenericutes bacterium MZ-XQ (Prokaryotes > Bacteria > Mycoplasmatota > unclassified Tenericutes)
Derived from the reference map by orthology, which does not show that the pathway is active here.

Reaction sequence 1
1) 5-Phospho-alpha-D-ribose 1-diphosphate <=> 1-(5-Phospho-D-ribosyl)-ATP. 1-(5-Phospho-D-ribosyl)-ATP + Diphosphate <=> ATP + 5-Phospho-alpha-D-ribose 1-diphosphate (R01071, EC 2.4.2.17). Catalysed by ATP phosphoribosyltransferase: BK011_09615; ATP phosphoribosyltransferase regulatory subunit: BK011_09620.
2) 1-(5-Phospho-D-ribosyl)-ATP => Phosphoribosyl-AMP. 1-(5-Phospho-D-ribosyl)-ATP + H2O <=> Phosphoribosyl-AMP + Diphosphate (R04035, EC 3.6.1.31). Catalysed by phosphoribosyl-AMP cyclohydrolase / phosphoribosyl-ATP pyrophosphohydrolase: BK011_09580.
3) Phosphoribosyl-AMP => 5-(5-Phospho-D-ribosylaminoformimino)-1-(5-phosphoribosyl)-imidazole-4-carboxamide. Phosphoribosyl-AMP + H2O <=> 5-(5-Phospho-D-ribosylaminoformimino)-1-(5-phosphoribosyl)-imidazole-4-carboxamide (R04037, EC 3.5.4.19). Catalysed by phosphoribosyl-AMP cyclohydrolase / phosphoribosyl-ATP pyrophosphohydrolase: BK011_09580.
4) 5-(5-Phospho-D-ribosylaminoformimino)-1-(5-phosphoribosyl)-imidazole-4-carboxamide <=> N-(5'-Phospho-D-1'-ribulosylformimino)-5-amino-1-(5''-phospho-D-ribosyl)-4-imidazolecarboxamide (R04640, EC 5.3.1.16). Catalysed by phosphoribosylformimino-5-aminoimidazole carboxamide ribotide isomerase: BK011_09590.
5) N-(5'-Phospho-D-1'-ribulosylformimino)-5-amino-1-(5''-phospho-D-ribosyl)-4-imidazolecarboxamide => D-erythro-1-(Imidazol-4-yl)glycerol 3-phosphate. N-(5'-Phospho-D-1'-ribulosylformimino)-5-amino-1-(5''-phospho-D-ribosyl)-4-imidazolecarboxamide + L-Glutamine <=> D-erythro-1-(Imidazol-4-yl)glycerol 3-phosphate + 1-(5'-Phosphoribosyl)-5-amino-4-imidazolecarboxamide + L-Glutamate (R04558, EC 4.3.2.10). Catalysed by imidazole glycerol-phosphate synthase subunit HisF: BK011_09585; imidazole glycerol-phosphate synthase subunit HisH: BK011_09595.
6) D-erythro-1-(Imidazol-4-yl)glycerol 3-phosphate => 3-(Imidazol-4-yl)-2-oxopropyl phosphate. D-erythro-1-(Imidazol-4-yl)glycerol 3-phosphate <=> 3-(Imidazol-4-yl)-2-oxopropyl phosphate + H2O (R03457, EC 4.2.1.19). Catalysed by imidazoleglycerol-phosphate dehydratase: hisB (BK011_09600).
7) 3-(Imidazol-4-yl)-2-oxopropyl phosphate <=> L-Histidinol phosphate. L-Histidinol phosphate + 2-Oxoglutarate <=> 3-(Imidazol-4-yl)-2-oxopropyl phosphate + L-Glutamate (R03243, EC 2.6.1.9). Catalysed by histidinol-phosphate aminotransferase: BK011_09605.
8) L-Histidinol phosphate => L-Histidinol. L-Histidinol phosphate + H2O <=> L-Histidinol + Orthophosphate (R03013, EC 3.1.3.15). Catalysed by histidinol-phosphatase (PHP family): BK011_09575.
9) L-Histidinol => L-Histidinal. L-Histidinol + NAD+ <=> L-Histidinal + NADH + H+ (R03012, EC 1.1.1.23). Catalysed by histidinol dehydrogenase: BK011_09610.
10) L-Histidinal => L-Histidine. L-Histidinal + H2O + NAD+ <=> L-Histidine + NADH + H+ (R01163, EC 1.1.1.23). Catalysed by histidinol dehydrogenase: BK011_09610.

Reaction sequence 2 (genes listed for only part of it)
1) L-Histidine => Urocanate. L-Histidine <=> Urocanate + Ammonia (R01168, EC 4.3.1.3). Catalysed by histidine ammonia-lyase: BK011_00695.
2) Urocanate => 4-Imidazolone-5-propanoate. 4-Imidazolone-5-propanoate <=> Urocanate + H2O (R02914, EC 4.2.1.49). Catalysed by urocanate hydratase: BK011_00690.
3) 4-Imidazolone-5-propanoate => N-Formimino-L-glutamate. 4-Imidazolone-5-propanoate + H2O <=> N-Formimino-L-glutamate (R02288, EC 3.5.2.7). Catalysed by imidazolonepropionase: BK011_00680.
4) N-Formimino-L-glutamate => N-Formyl-L-glutamate. Reaction R02286. No gene is listed for this step.
5) N-Formyl-L-glutamate => L-Glutamate. Reaction R00525. No gene is listed for this step.
- Alternative to steps 4-5: N-Formimino-L-glutamate <=> L-Glutamate. 5-Formiminotetrahydrofolate + L-Glutamate <=> Tetrahydrofolate + N-Formimino-L-glutamate (R02287, EC 2.1.2.5). Catalysed by glutamate formiminotransferase / 5-formyltetrahydrofolate cyclo-ligase: BK011_00685.

Further reactions
- Imidazole-4-acetaldehyde => Imidazole-4-acetate. Imidazole-4-acetaldehyde + NAD+ + H2O <=> Imidazole-4-acetate + NADH + H+ (R04065, EC 1.2.1.3). Catalysed by aldehyde dehydrogenase (NAD+): BK011_10045.

The pathway described above: Histidine metabolism - Tenericutes bacterium MZ-XQ
KEGG pathway tbz00340
Class: Metabolism > Amino acid metabolism

Modules complete in this genome
- Histidine biosynthesis, PRPP => histidine (M00026)
- Histidine degradation, histidine => N-formiminoglutamate => glutamate (M00045)
